# RNA biosynthesis > transcriptional regulation > AP2/ERF  transcription factor superfamily

Organism: Saccharum spontaneum
Source: MapMan bin assignment (PLAZA 5.0)

RNA biosynthesis > transcriptional regulation > AP2/ERF  transcription factor superfamily > transcription factor (ERF) (88):
- Sspon.01G0011160-1A
- Sspon.01G0014380-1A
- Sspon.01G0014380-2B
- Sspon.01G0023270-2D
- Sspon.01G0033890-1A
- Sspon.01G0033890-2D
- Sspon.01G0034960-1B
- Sspon.01G0034960-2C
- Sspon.01G0043560-1B
- Sspon.02G0001330-1A
- Sspon.02G0001330-2C
- Sspon.02G0001330-3D
- Sspon.02G0003380-1A
- Sspon.02G0003380-2B
- Sspon.02G0004580-1A
- Sspon.02G0004580-2C
- Sspon.02G0004580-3D
- Sspon.02G0009790-1A
- Sspon.02G0009790-2B
- Sspon.02G0013210-1A
- Sspon.02G0013210-1P
- Sspon.02G0013210-2B
- Sspon.02G0013210-3D
- Sspon.02G0016810-1A
- Sspon.02G0016810-2B
- Sspon.02G0016810-3D
- Sspon.02G0022590-2B
- Sspon.02G0022620-1A
- Sspon.02G0022780-1P
- Sspon.02G0022780-2B
- Sspon.02G0029880-1A
- Sspon.02G0029880-1P
- Sspon.02G0033120-1B
- Sspon.02G0038790-1B
- Sspon.02G0038790-2D
- Sspon.02G0050520-1C
- Sspon.02G0050520-2D
- Sspon.02G0056990-1D
- Sspon.02G0057190-1D
- Sspon.03G0001720-3D
- Sspon.03G0002110-1A
- Sspon.03G0002110-2D
- Sspon.03G0004890-1A
- Sspon.03G0004890-2B
- Sspon.03G0006340-2C
- Sspon.03G0019600-1A
- Sspon.03G0019600-2B
- Sspon.03G0019600-3D
- Sspon.03G0024440-1A
- Sspon.03G0024440-2B
- Sspon.03G0024440-3C
- Sspon.03G0024440-4D
- Sspon.03G0032010-1B
- Sspon.03G0032010-1P
- Sspon.03G0032010-2C
- Sspon.03G0032010-3D
- Sspon.03G0045150-1D
- Sspon.04G0011360-1A
- Sspon.04G0011360-1P
- Sspon.04G0011360-2B
- Sspon.04G0015490-1A
- Sspon.04G0032830-1C
- Sspon.05G0005920-1A
- Sspon.05G0005930-1P
- Sspon.05G0018650-1A
- Sspon.05G0018650-2B
- Sspon.05G0022020-1B
- Sspon.05G0022020-2D
- Sspon.05G0028060-1B
- Sspon.05G0028060-2D
- Sspon.05G0031220-1C
- Sspon.06G0004580-1A
- Sspon.07G0005000-2C
- Sspon.07G0021670-1B
- Sspon.07G0021670-1T
- Sspon.07G0021670-2C
- Sspon.07G0021670-3D
- Sspon.07G0023420-1B
- Sspon.07G0023420-2D
- Sspon.08G0012460-1A
- Sspon.08G0012460-1P
- Sspon.08G0012460-2B
- Sspon.08G0012460-3C
- Sspon.08G0012460-4D
- Sspon.08G0014380-1A
- Sspon.08G0014380-1P
- Sspon.08G0014380-2B
- Sspon.08G0014380-3D

RNA biosynthesis > transcriptional regulation > AP2/ERF  transcription factor superfamily > transcription factor (DREB) (62):
Sspon.01G0001050-1A, Sspon.01G0001050-2C, Sspon.01G0001050-3D, Sspon.01G0005120-4D, Sspon.01G0009270-1A, Sspon.01G0009270-2B, Sspon.01G0013230-1A, Sspon.01G0013230-2B, Sspon.01G0013230-3C, Sspon.01G0014290-1A, Sspon.01G0014290-2C, Sspon.01G0016930-1A, Sspon.01G0051010-1C, Sspon.01G0051010-1P, Sspon.03G0036110-1B, Sspon.03G0036110-2C, Sspon.03G0038310-1C, Sspon.03G0047160-1D, Sspon.04G0003180-1A, Sspon.04G0003180-1P, Sspon.04G0003180-2B, Sspon.04G0003180-3C, Sspon.04G0003180-4D, Sspon.04G0023940-1B, Sspon.04G0023940-2C,
Sspon.04G0024260-1B, Sspon.04G0024260-1P, Sspon.04G0024260-3D, Sspon.04G0025330-2D, Sspon.04G0035420-1D, Sspon.05G0002370-1A, Sspon.05G0002370-2B, Sspon.05G0002370-3D, Sspon.05G0005830-1A, Sspon.05G0005830-2B, Sspon.05G0005830-3C, Sspon.05G0005840-2B, Sspon.05G0024160-2C, Sspon.06G0006590-1A, Sspon.06G0006590-2B, Sspon.06G0006590-3C, Sspon.06G0006590-4D, Sspon.06G0029430-1C, Sspon.06G0029430-1P, Sspon.06G0029430-2D, Sspon.07G0005820-1A, Sspon.07G0007670-1A, Sspon.07G0007670-2B, Sspon.07G0007670-3C, Sspon.07G0007670-4D,
Sspon.07G0010180-1A, Sspon.07G0010180-2C, Sspon.07G0010180-3D, Sspon.07G0021440-1B, Sspon.07G0021440-2C, Sspon.07G0030940-1C, Sspon.08G0007520-1A, Sspon.08G0007520-2B, Sspon.08G0007520-3D, Sspon.08G0013930-1A, Sspon.08G0013930-2B, Sspon.08G0013930-3D

RNA biosynthesis > transcriptional regulation > AP2/ERF  transcription factor superfamily > transcription factor (AP2) (60):
- Sspon.07G0014700-2P
- Sspon.08G0015290-3D
- Sspon.01G0028640-2B
- Sspon.01G0020400-2B
- Sspon.06G0005570-2C
- Sspon.05G0001920-2C
- Sspon.06G0023500-1B
- Sspon.07G0003270-3D
- Sspon.05G0020470-3D
- Sspon.08G0019190-1B
- Sspon.08G0019190-2C
- Sspon.03G0000980-2C
- Sspon.04G0003470-2B
- Sspon.03G0001020-4D
- Sspon.07G0003270-1A
- Sspon.07G0014700-1P
- Sspon.07G0008840-2D
- Sspon.01G0028640-1P
- Sspon.05G0020470-2C
- Sspon.02G0022040-1A
- Sspon.05G0001920-1A
- Sspon.04G0003470-1P
- Sspon.01G0020400-1A
- Sspon.05G0002360-2B
- Sspon.07G0014700-1A
- Sspon.05G0002360-4D
- Sspon.05G0020470-1A
- Sspon.01G0028640-3C
- Sspon.03G0030120-2C
- Sspon.08G0019240-1B
- Sspon.01G0004240-1P
- Sspon.03G0030120-1B
- Sspon.05G0002360-3C
- Sspon.05G0001920-3D
- Sspon.08G0019530-1B
- Sspon.07G0014700-2C
- Sspon.01G0020400-3C
- Sspon.01G0004240-1A
- Sspon.06G0023500-2C
- Sspon.02G0022040-1P
- Sspon.01G0048170-1B
- Sspon.03G0030120-1P
- Sspon.08G0015290-2B
- Sspon.08G0015290-1A
- Sspon.01G0020400-4D
- Sspon.01G0028640-4D
- Sspon.07G0003270-1P
- Sspon.02G0022040-2C
- Sspon.07G0014700-1T
- Sspon.04G0003470-3C
- Sspon.06G0005570-3D
- Sspon.08G0019530-2C
- Sspon.06G0023500-3D
- Sspon.04G0003470-4D
- Sspon.01G0028640-2P
- Sspon.05G0002360-1A
- Sspon.01G0048170-2D
- Sspon.08G0019190-3D
- Sspon.01G0062760-1D
- Sspon.06G0005570-1A

RNA biosynthesis > transcriptional regulation > AP2/ERF  transcription factor superfamily > transcription factor (APD1) (4):
Sspon.04G0011970-3C, Sspon.04G0011970-1A, Sspon.04G0011970-4D, Sspon.04G0011970-2B

RNA biosynthesis > transcriptional regulation > AP2/ERF  transcription factor superfamily > transcription factor (AP2-RAV) (13):
Sspon.03G0008470-1A Sspon.03G0008470-2B Sspon.03G0008470-3C Sspon.03G0020270-1A Sspon.03G0020270-2C Sspon.03G0043520-1C Sspon.03G0043530-1C Sspon.07G0002770-1A Sspon.07G0002770-2B Sspon.07G0002770-3D Sspon.07G0002790-1A Sspon.07G0012740-1A Sspon.07G0012740-2C

Identifier: 15.5.7
Parent bin: RNA biosynthesis > transcriptional regulation
Child terms with annotated genes: RNA biosynthesis > transcriptional regulation > AP2/ERF  transcription factor superfamily > transcription factor (ERF) (88); RNA biosynthesis > transcriptional regulation > AP2/ERF  transcription factor superfamily > transcription factor (DREB) (62); RNA biosynthesis > transcriptional regulation > AP2/ERF  transcription factor superfamily > transcription factor (AP2) (60); RNA biosynthesis > transcriptional regulation > AP2/ERF  transcription factor superfamily > transcription factor (APD1) (4); RNA biosynthesis > transcriptional regulation > AP2/ERF  transcription factor superfamily > transcription factor (AP2-RAV) (13)
